Organism: Jatropha curcas
Source: PlantRegMap
Method: promoter scan with the factor's binding motif, no further support

Genes with the motif in their promoter (358):
Jcr4S00001.80, Jcr4S00002.30, Jcr4S00005.70, Jcr4S00007.370, Jcr4S00009.40, Jcr4S00017.20, Jcr4S00033.240, Jcr4S00039.90, Jcr4S00040.90, Jcr4S00056.20, Jcr4S00071.230, Jcr4S00074.130, Jcr4S00081.60, Jcr4S00094.20, Jcr4S00096.30, Jcr4S00105.90, Jcr4S00115.80, Jcr4S00118.140, Jcr4S00129.80, Jcr4S00131.60, Jcr4S00137.130, Jcr4S00141.70, Jcr4S00171.130, Jcr4S00192.10, Jcr4S00196.30,
Jcr4S00206.10, Jcr4S00224.70, Jcr4S00233.20, Jcr4S00239.100, Jcr4S00243.10, Jcr4S00287.140, Jcr4S00303.20, Jcr4S00303.30, Jcr4S00334.10, Jcr4S00343.30, Jcr4S00348.70, Jcr4S00355.40, Jcr4S00361.150, Jcr4S00406.10, Jcr4S00419.10, Jcr4S00423.20, Jcr4S00461.50, Jcr4S00461.60, Jcr4S00468.80, Jcr4S00472.110, Jcr4S00489.10, Jcr4S00496.30, Jcr4S00520.90, Jcr4S00535.70, Jcr4S00537.70,
Jcr4S00574.50, Jcr4S00579.30, Jcr4S00610.10, Jcr4S00664.100, Jcr4S00677.20, Jcr4S00678.20, Jcr4S00679.100, Jcr4S00709.70, Jcr4S00709.80, Jcr4S00711.20, Jcr4S00717.50, Jcr4S00758.40, Jcr4S00838.10, Jcr4S00841.60, Jcr4S00874.10, Jcr4S00921.20, Jcr4S00921.30, Jcr4S01067.30, Jcr4S01076.60, Jcr4S01077.30, Jcr4S01101.80, Jcr4S01114.60, Jcr4S01154.20, Jcr4S01168.60, Jcr4S01170.40,
Jcr4S01177.50, Jcr4S01179.50, Jcr4S01258.30, Jcr4S01311.10, Jcr4S01353.40, Jcr4S01353.50, Jcr4S01365.60, Jcr4S01446.10, Jcr4S01525.30, Jcr4S01566.20, Jcr4S01626.10, Jcr4S01644.50, Jcr4S01645.10, Jcr4S01645.20, Jcr4S01650.30, Jcr4S01702.30, Jcr4S01713.20, Jcr4S01718.60, Jcr4S01752.60, Jcr4S01776.10, Jcr4S01777.60, Jcr4S01786.50, Jcr4S01805.30, Jcr4S01822.20, Jcr4S01830.20,
Jcr4S01832.30, Jcr4S01894.60, Jcr4S01903.80, Jcr4S01994.10, Jcr4S02028.40, Jcr4S02028.50, Jcr4S02039.70, Jcr4S02051.30, Jcr4S02137.20, Jcr4S02139.40, Jcr4S02140.10, Jcr4S02141.40, Jcr4S02244.30, Jcr4S02303.10, Jcr4S02362.100, Jcr4S02362.90, Jcr4S02452.10, Jcr4S02454.40, Jcr4S02483.60, Jcr4S02484.20, Jcr4S02505.20, Jcr4S02534.20, Jcr4S02568.50, Jcr4S02613.20, Jcr4S02669.50,
Jcr4S02722.10, Jcr4S02781.30, Jcr4S02808.10, Jcr4S02894.20, Jcr4S02902.40, Jcr4S02914.50, Jcr4S02929.10, Jcr4S03028.20, Jcr4S03042.20, Jcr4S03055.30, Jcr4S03083.10, Jcr4S03145.20, Jcr4S03153.50, Jcr4S03199.40, Jcr4S03208.40, Jcr4S03266.10, Jcr4S03311.40, Jcr4S03345.20, Jcr4S03363.70, Jcr4S03417.50, Jcr4S03456.50, Jcr4S03470.30, Jcr4S03514.20, Jcr4S03519.10, Jcr4S03536.20,
Jcr4S03613.30, Jcr4S03762.10, Jcr4S03926.20, Jcr4S03926.30, Jcr4S03985.30, Jcr4S03995.30, Jcr4S04060.30, Jcr4S04089.10, Jcr4S04114.20, Jcr4S04139.50, Jcr4S04163.30, Jcr4S04202.20, Jcr4S04287.40, Jcr4S04289.20, Jcr4S04327.20, Jcr4S04425.30, Jcr4S04457.40, Jcr4S04478.10, Jcr4S04488.30, Jcr4S04533.30, Jcr4S04603.20, Jcr4S04638.10, Jcr4S04652.50, Jcr4S04696.30, Jcr4S04730.10,
Jcr4S04795.20, Jcr4S04909.10, Jcr4S04945.50, Jcr4S05022.50, Jcr4S05206.20, Jcr4S05219.20, Jcr4S05253.10, Jcr4S05283.20, Jcr4S05353.20, Jcr4S05376.30, Jcr4S05414.40, Jcr4S05695.10, Jcr4S05772.20, Jcr4S05828.20, Jcr4S05899.10, Jcr4S05947.20, Jcr4S05976.30, Jcr4S05996.20, Jcr4S06000.50, Jcr4S06063.20, Jcr4S06166.40, Jcr4S06371.60, Jcr4S06481.10, Jcr4S06503.20, Jcr4S06520.10,
Jcr4S06604.30, Jcr4S06766.10, Jcr4S06888.20, Jcr4S06995.20, Jcr4S07019.10, Jcr4S07108.10, Jcr4S07109.20, Jcr4S07123.20, Jcr4S07202.30, Jcr4S07381.10, Jcr4S07385.20, Jcr4S07413.10, Jcr4S07505.10, Jcr4S07532.10, Jcr4S07630.30, Jcr4S07856.10, Jcr4S07919.10, Jcr4S07936.10, Jcr4S07966.20, Jcr4S08032.40, Jcr4S08081.10, Jcr4S08198.20, Jcr4S08261.30, Jcr4S08470.20, Jcr4S08532.20,
Jcr4S08600.10, Jcr4S08624.10, Jcr4S08802.30, Jcr4S08805.20, Jcr4S08927.20, Jcr4S08988.20, Jcr4S09198.20, Jcr4S09366.40, Jcr4S09392.20, Jcr4S09422.20, Jcr4S09435.20, Jcr4S09669.20, Jcr4S09669.30, Jcr4S09711.10, Jcr4S09917.10, Jcr4S09931.10, Jcr4S10070.40, Jcr4S10112.30, Jcr4S10139.30, Jcr4S10189.10, Jcr4S10346.10, Jcr4S10456.10, Jcr4S10481.10, Jcr4S10778.40, Jcr4S10779.20,
Jcr4S10924.20, Jcr4S11005.20, Jcr4S11218.10, Jcr4S11303.20, Jcr4S11495.10, Jcr4S11683.10, Jcr4S11749.10, Jcr4S11883.20, Jcr4S11883.30, Jcr4S11896.10, Jcr4S11973.10, Jcr4S11992.20, Jcr4S12196.10, Jcr4S12211.20, Jcr4S12216.10, Jcr4S12237.10, Jcr4S12405.20, Jcr4S12568.20, Jcr4S12997.10, Jcr4S13473.20, Jcr4S13949.30, Jcr4S14080.10, Jcr4S14116.10, Jcr4S14191.10, Jcr4S14365.10,
Jcr4S14371.10, Jcr4S14856.20, Jcr4S15726.10, Jcr4S15874.10, Jcr4S15911.10, Jcr4S16323.10, Jcr4S16376.10, Jcr4S16499.10, Jcr4S16565.10, Jcr4S16578.10, Jcr4S16755.30, Jcr4S16828.10, Jcr4S17028.10, Jcr4S17418.10, Jcr4S17530.10, Jcr4S17565.20, Jcr4S17691.20, Jcr4S18203.10, Jcr4S18317.10, Jcr4S18358.10, Jcr4S18602.10, Jcr4S18993.10, Jcr4S19005.10, Jcr4S19583.10, Jcr4S19667.10,
Jcr4S19696.10, Jcr4S19697.30, Jcr4S19924.10, Jcr4S20050.20, Jcr4S20057.10, Jcr4S20353.10, Jcr4S20385.20, Jcr4S20385.30, Jcr4S20519.10, Jcr4S20559.10, Jcr4S20576.10, Jcr4S20745.10, Jcr4S21363.20, Jcr4S21727.10, Jcr4S22167.10, Jcr4S22481.10, Jcr4S23043.10, Jcr4S23174.10, Jcr4S23455.10, Jcr4S23560.10, Jcr4S23607.10, Jcr4S23862.10, Jcr4S24311.10, Jcr4S24979.10, Jcr4S25082.10,
Jcr4S25299.10, Jcr4S25364.10, Jcr4S25659.10, Jcr4S25788.10, Jcr4S25903.10, Jcr4S26124.20, Jcr4S26162.10, Jcr4S26560.10, Jcr4S26729.10, Jcr4S26913.30, Jcr4S26971.10, Jcr4S27050.10, Jcr4S27130.20, Jcr4S27279.10, Jcr4S27726.10, Jcr4S27770.10, Jcr4S28248.10, Jcr4S28256.10, Jcr4U28993.10, Jcr4U29503.10, Jcr4U29847.10, Jcr4U30740.10, Jcr4U30912.20, Jcr4U31267.10, Jcr4U31267.20,
Jcr4U32261.10, Jcr4U32605.10, Jcr4U33340.10, Jcr4U33575.10, Jcr4U34203.10, Jcr4U35888.10, Jcr4U38347.20, Jcr4U39201.10

Regulon: Jcr4S09242.20 targets
